Organism: Davidia involucrata
Source: MapMan bin assignment (PLAZA 5.0)

Receptor protein (2):
Dinv39226, Dinv44957

Transducer (4):
Dinv24544, Dinv40684, Dinv07714, Dinv16776

Modulator (8):
Dinv03104, Dinv08411, Dinv08593, Dinv10618, Dinv17999, Dinv25452, Dinv41189, Dinv41293

Transducer (2):
Dinv37464, Dinv43973

Transducer (3):
Dinv36605 Dinv41579 Dinv24031

MapMan bin: Phytohormone action > strigolactone > perception and signal transduction
Identifier: 11.9.2
Parent bin: Phytohormone action > strigolactone
Child terms with annotated genes: Phytohormone action > strigolactone > perception and signal transduction > receptor protein (D14) (2); Phytohormone action > strigolactone > perception and signal transduction > signal transducer (MAX2) (4); Phytohormone action > strigolactone > perception and signal transduction > signal modulator (SMXL) (8); Phytohormone action > strigolactone > perception and signal transduction > signal transducer (KUF1) (2); Phytohormone action > strigolactone > perception and signal transduction > signal transducer (DLK2) (3)
